Organism: Candidatus Nitronauta litoralis, genome GCA_015698285.1 (Other_Bacteria); 34 of 67 orthologous groups of one pathway present.

- DusA, tRNA-dihydrouridine synthase (COG0042; EC 1.3.1.91): G3M70_04710 (QPJ61227.1, 350 aa)
- MiaA, tRNA A37 N6-isopentenylltransferase MiaA (COG0324; EC 2.5.1.75): G3M70_10515 (QPJ62279.1, 1055 aa)
- MiaB, tRNA A37 methylthiotransferase MiaB (COG0621; EC 2.8.4.3): G3M70_00785 (QPJ60501.1, 440 aa), G3M70_02910 (QPJ60892.1, 442 aa), G3M70_09325 (QPJ62059.1, 453 aa)
- TsaB, tRNA A37 threonylcarbamoyladenosine modification protein TsaB (COG1214): G3M70_13285 (QPJ62797.1, 229 aa)
- TsaC, tRNA A37 threonylcarbamoyladenosine synthetase subunit TsaC/SUA5/YrdC (COG0009; EC 2.7.7.87): G3M70_12965 (QPJ62736.1, 212 aa)
- TsaD, tRNA A37 threonylcarbamoyltransferase TsaD (COG0533; EC 2.3.1.234): G3M70_16675 (QPJ63420.1, 335 aa)
- TsaE, tRNA A37 threonylcarbamoyladenosine biosynthesis protein TsaE (COG0802): G3M70_17395 (QPJ63554.1, 162 aa)
- TrmB, tRNA G46 N7-methylase TrmB (COG0220; EC 2.1.1.33): G3M70_12665 (QPJ62681.1, 213 aa)
- TrmD, tRNA G37 N-methylase TrmD (COG0336; EC 2.1.1.228): G3M70_08595 (QPJ61927.1, 251 aa)
- MnmA, tRNA U34 2-thiouridine synthase MnmA/TrmU, contains the PP-loop ATPase domain (COG0482; EC 2.8.1.13): G3M70_13590 (QPJ62852.1, 360 aa)
- MnmE, tRNA U34 5-carboxymethylaminomethyl modifying GTPase MnmE/TrmE (COG0486): G3M70_02535 (QPJ63684.1, 458 aa)
- MnmG, tRNA U34 5-carboxymethylaminomethyl modifying enzyme MnmG/GidA (COG0445): G3M70_04620 (QPJ61210.1, 625 aa)
- PcnB, tRNA nucleotidyltransferase/poly(A) polymerase (COG0617; EC 2.7.7.72): G3M70_00170 (QPJ60389.1, 425 aa), G3M70_14635 (QPJ63044.1, 436 aa)
- QueA, S-adenosylmethionine:tRNA-ribosyltransferase-isomerase (queuine synthetase) (COG0809; EC 2.4.99.17): G3M70_15695 (QPJ63238.1, 348 aa)
- QueC, 7-cyano-7-deazaguanine synthase (queuosine biosynthesis) (COG0603; EC 6.3.4.20): G3M70_08570 (QPJ63762.1, 229 aa)
- QueD, 6-pyruvoyl-tetrahydropterin synthase (COG0720; EC 4.1.2.50): G3M70_12520 (QPJ62653.1, 122 aa), G3M70_13135 (QPJ62768.1, 141 aa)
- QueE, 7-carboxy-7-deazaguanine synthase NrdG/QueE (COG0602; EC:4.3.99.3): G3M70_08490 (QPJ61908.1, 221 aa)
- QueFC, NADPH-dependent 7-cyano-7-deazaguanine reductase QueF, C-terminal domain (COG0780; EC 1.7.1.13): G3M70_01790 (QPJ60685.1, 127 aa)
- QueG, Epoxyqueuosine reductase QueG (queuosine biosynthesis) (COG1600; EC 1.17.99.6): G3M70_08870 (QPJ63766.1, 352 aa)
- SpoU, tRNA G18 (ribose-2'-O)-methylase SpoU (COG0566; EC 2.1.1.34): G3M70_03520 (QPJ61008.1, 248 aa)
- TadA, tRNA(Arg) A34 adenosine deaminase TadA (COG0590; EC 3.5.4.33): G3M70_05095 (QPJ61298.1, 531 aa)
- RluF, tRNA(Tyr)-35 pseudouridylate synthase RluF (COG1187): G3M70_08785 (QPJ61964.1, 247 aa)
- Tgt, Queuine/archaeosine tRNA-ribosyltransferase (COG0343; EC 2.4.2.29): G3M70_00855 (QPJ60515.1, 368 aa)
- TilS, tRNA(Ile)-lysidine synthase TilS/MesJ or tRNA-C32 2-thiocytidine synthase TtcA (COG0037; EC 6.3.4.19;EC 2.8.1.-): G3M70_16840 (QPJ63448.1, 470 aa)
- TrmA, tRNA/tmRNA/rRNA uracil-C5-methylase, TrmA/RlmC/RlmD family (COG2265; EC 2.1.1.35;EC 2.1.1.189;EC 2.1.1.190): G3M70_01375 (QPJ60607.1, 456 aa)
- TrmFO, Folate-dependent tRNA-U54 methylase TrmFO/GidA (COG1206; EC 2.1.1.74): G3M70_15500 (QPJ63203.1, 437 aa)
- CmoB, tRNA-U34 carboxymethyltransferase CmoB (COG0500; EC 2.5.1.-): G3M70_10215 (QPJ62224.1, 376 aa)
- CmoM, tRNA-U34 5-carboxymethoxyuridine methylase CmoM (COG2227; EC:2.1.1.-): G3M70_00710 (QPJ60486.1, 206 aa), G3M70_01865 (QPJ60700.1, 614 aa), G3M70_01870 (QPJ60701.1, 320 aa), G3M70_03870 (QPJ61072.1, 215 aa), G3M70_04525 (QPJ61192.1, 337 aa), G3M70_06395 (QPJ61536.1, 268 aa), G3M70_07005 (QPJ61645.1, 355 aa), G3M70_08380 (QPJ61888.1, 215 aa), G3M70_12085 (QPJ62571.1, 196 aa), G3M70_12230 (QPJ62597.1, 327 aa), G3M70_12245 (QPJ62600.1, 273 aa), G3M70_16115 (QPJ63318.1, 240 aa), G3M70_16735 (QPJ63429.1, 1125 aa), G3M70_17635 (QPJ63600.1, 218 aa)
- TapT, tRNA-U47 aminocarboxypropyltransferase TapT (COG1187; EC:2.5.1.25): G3M70_08785 (QPJ61964.1, 247 aa)
- TrmL, tRNA(Leu) C34 or U34 (ribose-2'-O)-methylase TrmL, contains SPOUT domain (COG0219; EC 2.1.1.207): G3M70_03685 (QPJ61037.1, 166 aa)
- TrmN6, tRNA1(Val) A37 N6-methylase TrmN6 (COG4123; EC 2.1.1.223): G3M70_10520 (QPJ62280.1, 242 aa)
- TrmR, tRNA 5-hydroxyU34 O-methylase TrmR/YrrM (COG4122; EC 2.1.1.-): G3M70_03455 (QPJ60995.1, 325 aa), G3M70_03465 (QPJ60997.1, 338 aa), G3M70_12075 (QPJ62569.1, 210 aa)
- TruA, tRNA-U38,U39,U40 pseudouridine synthase TruA (COG0101; EC 5.4.99.12): G3M70_15550 (QPJ63213.1, 251 aa)
- TruB, tRNA-U55 pseudouridine synthase TruB (COG0130; EC 5.4.99.25): G3M70_12600 (QPJ62668.1, 315 aa)
Not found in this genome: MiaE (COG4445), TcdA (COG1179), Bud32 (COG3642), Pcc1 (COG2892), Trm11 (COG1041), MnmC (COG4121), CCA1 (COG1746), Cgi121 (COG1617), Gcd14 (COG2519), Pus10 (COG1258), SEN2 (COG1676), SelU (COG2603), Tan1 (COG1818), Thg1 (COG4021), TiaS (COG1571), TmcA (COG1444), TmcAL (COG1323), Trl1 (COG5324), Trm4 (COG0144), Trm5 (COG2520), Trm7 (COG0293), TrmJ (COG0565), Dcm (COG0270), TrmK (COG2384), TrmO (COG1720), TrmY (COG1901), Trm1 (COG1867), Trm10 (COG2419), Trm14 (COG0116), TruD (COG0585), Tyw1 (COG0731), Tyw3 (COG1590),  (COG2117)

Pathway or system: tRNA modification.
